RPS10
Organism: Homo sapiens

Predicted complexes listed under this subunit:
1. CDC123, EIF2S2, RPS10, METAP2, PYM1, DDX47 [hu.MAP2]
2. HIP1, HIP1R, CLTA, CLTB, RPS10, CLTC, OSTM1 [Compleat, NetworkBlast]
3. HIP1, HIP1R, CLTA, CLTB, ARRB2, RPS10, CLTC, MAP2K1 [Compleat, NetworkBlast]
4. EIF3H, EIF1B, EIF3G, EIF3J, EIF2S1, EIF2S2, RPS10, EIF5, EIF3B, EIF4G2, EIF4G1, EIF3I, EIF3A, EIF4E3, EIF3C [Compleat, NetworkBlast]
5. SLC25A20, RPN1, RPN2, HSP90B1, ABCC1, RPS10, IDH3A, SSR4, SLC25A3, SLC25A11, CYP24A1, IPPK, SEC61A2, TECR, NFS1 [Compleat, NetworkBlast]